Organism: Camellia sinensis
Source: TeaCyc enzyme list, placed on PMN pathways by enzyme name (computationally predicted pathway/genome database)

Reaction steps:
1. a palmitoleoyl-[acp] + a malonyl-[acp] + H+ => an (11Z)-3-oxooctadec-11-enoyl-[acp] + CO2 + a soluble [acyl-carrier protein] (EC 2.3.1.179)
   enzyme: 3-oxo-cis-vaccenoyl-[acp] synthase, encoded by CSS0002368, CSS0008587, CSS0010451, CSS0010724
2. an (11Z)-3-oxooctadec-11-enoyl-[acp] + NADPH + H+ => a (3R,11Z)-3-hydroxyoctadec-11-enoyl-[acp] + NADP+ (EC 1.1.1.100)
   no enzyme is linked to this step in the database
3. a (3R,11Z)-3-hydroxyoctadec-11-enoyl-[acp] => a (2E,11Z)-octadeca-2,11-dienoyl-[acp] + H2O (EC 4.2.1.59)
   no enzyme is linked to this step in the database
4. a (2E,11Z)-octadeca-2,11-dienoyl-[acp] + NADH + H+ => a cis-vaccenoyl-[acp] + NAD+ (EC 1.3.1.9)
   no enzyme is linked to this step in the database
5. a cis-vaccenoyl-[acp] + H2O => cis-vaccenate + a soluble [acyl-carrier protein] + H+ (EC 3.1.2.14; location: periplasm (sensu Gram-negative Bacteria), cytosol)
   no enzyme is linked to this step in the database

Genes (4): CSS0002368, CSS0008587, CSS0010451, CSS0010724

This is the pathway cis-vaccenate biosynthesis

Identifier: PWY-5973
Synonyms: cis vaccenic acid acid biosynthesis
Pathway class: Unsaturated Fatty Acid Biosynthesis
Linked pathways: a palmitoleoyl-[acp] -> palmitoleate biosynthesis I (from (5Z)-dodec-5-enoate); a cis-vaccenoyl-[acp] -> CDP-diacylglycerol biosynthesis II
Evidence in the reference record: experimental

Summary (from the reference record of this pathway):
The only unsaturated fatty acids found in Escherichia coli, palmitoleate and cis-vaccenate, comprise about one-half the fatty acid content of the organism. The proportion of unsaturated fatty acids is known to increase in Escherichia coli with lower growth temperature, a phenomenon found in most organisms that provides a mechanism for adjusting the lipid phase transition of the membrane phospholipids to differing temperatures. β-ketoacyl-ACP synthase II is the only enzyme that can catalyze the conversion of palmitoleate to cis-vaccenate, and is believed to play a major role in the thermal regulation of fatty acid composition of the membrane phospholipids of Escherichia coli [PMID 6988423]. β-ketoacyl-ACP synthase II is one of three β-ketoacyl-ACP synthases (KAS) in Escherichia coli: β-ketoacyl-ACP synthase I, β-ketoacyl-ACP synthase II and β-ketoacyl-ACP synthase III, encoded by fabB, fabF and fabH, respectively. It has been shown that β-ketoacyl-ACP synthase II is more active at low temperatures (relative to the overall rate of fatty acid synthesis) than at high temperatures [PMID 7002930]. This relative increase results in the production of cis-vaccenate rather than palmitoleate. Furthermore, because the former (but not the later) can be incorporated into both positions of sn-glycerol 3-phosphate, the synthesis of diunsaturated phospholipids occurs and the thermotrophic phase transition of the membrane phospholipids is lowered [PMID 6988423]. Some plant species such as Asclepias syriaca and Dolichandra unguis-cati (Doxantha unguis-cati L.) produce relatively high levels of palmitoleate and cis-vaccenate in their seed oils. The plastidal synthesis of cis-vaccenate from palmitoleate via KASII is thought to be similar to that of the Escherichia coli pathway (in [PMID 20943853]). KAS II enzymes (EC 2.3.1.179) have been characterized in Brassica napus [PMID 11442062] and Spinacia oleracea [PMID 6756317], and a NADH-dependent enoyl-ACP reductase (EC 1.3.1.9) has been characterized in these and several other plant species [PMID 6756317, 1912503, 7075600, 7125663].
